A KEGG organism pathway
Organism: Methylobacterium mesophilicum (Prokaryotes > Bacteria > Alphaproteobacteria > Methylobacterium)
Derived from the reference map by orthology, which does not show that the pathway is active here.
Only part of this genome's gene assignments is listed here.

Reaction sequence 1:
1) L-Glutamate => gamma-L-Glutamyl-L-cysteine. ATP + L-Glutamate + L-Cysteine <=> ADP + Orthophosphate + gamma-L-Glutamyl-L-cysteine (R00894, EC 6.3.2.2). Catalysed by glutamate---cysteine ligase: MMSR116_12750; glutamate---cysteine ligase / carboxylate-amine ligase: MMSR116_10250, MMSR116_15505.
2) gamma-L-Glutamyl-L-cysteine => Glutathione. ATP + gamma-L-Glutamyl-L-cysteine + Glycine <=> ADP + Orthophosphate + Glutathione (R00497, EC 6.3.2.3). Catalysed by glutathione synthase: gshB (MMSR116_26655).

Further reactions:
* 5-Oxoproline => L-Glutamate. ATP + 5-Oxoproline + 2 H2O <=> ADP + Orthophosphate + L-Glutamate (R00251, EC 3.5.2.9). Catalysed by 5-oxoprolinase (ATP-hydrolysing) subunit C: MMSR116_12090.
* NADPH + Glutathione disulfide => NADP+ + Glutathione. 2 Glutathione + NADP+ <=> Glutathione disulfide + NADPH + H+ (R00115, EC 1.8.1.7). Catalysed by glutathione reductase (NADPH): gor (MMSR116_06815).
* Glutathione => Glutathione disulfide. Hydrogen peroxide + 2 Glutathione <=> Glutathione disulfide + 2 H2O (R00274, EC 1.11.1.9). Catalysed by glutathione peroxidase: MMSR116_22055.
* Glutathione => Cys-Gly + L-Glutamate. Glutathione + H2O <=> Cys-Gly + L-Glutamate (R00494, EC 3.4.19.13). Catalysed by gamma-glutamyltranspeptidase / glutathione hydrolase: ggt (MMSR116_01900), ggt (MMSR116_03405), MMSR116_07345.
* Cys-Gly => Glycine + L-Cysteine. Cys-Gly + H2O <=> L-Cysteine + Glycine (R00899, EC 3.4.11.2). Catalysed by aminopeptidase N: pepN (MMSR116_21615).
* Glutathione + L-Amino acid => (5-L-Glutamyl)-L-amino acid + Cys-Gly. Glutathione + L-Amino acid <=> Cys-Gly + (5-L-Glutamyl)-L-amino acid (R01262, EC 2.3.2.2). Catalysed by gamma-glutamyltranspeptidase / glutathione hydrolase: ggt, MMSR116_07345.
* R-S-Glutathione => R-S-Cysteinylglycine + L-Glutamate. R-S-Glutathione + H2O <=> R-S-Cysteinylglycine + L-Glutamate (R03916, EC 2.3.2.2). Catalysed by gamma-glutamyltranspeptidase / glutathione hydrolase: ggt, MMSR116_07345.
* R-S-Cysteinylglycine => S-Substituted L-cysteine + Glycine. R-S-Cysteinylglycine + H2O <=> S-Substituted L-cysteine + Glycine (R04951, EC 3.4.11.2). Catalysed by aminopeptidase N: pepN.
* NADP+ => NADPH. Isocitrate + NADP+ <=> 2-Oxoglutarate + CO2 + NADPH + H+ (R00267, EC 1.1.1.42). Catalysed by isocitrate dehydrogenase: MMSR116_10755.
* NADP+ => NADPH. 6-Phospho-D-gluconate + NADP+ <=> D-Ribulose 5-phosphate + CO2 + NADPH + H+ (R01528, EC 1.1.1.44). Catalysed by 6-phosphogluconate dehydrogenase: gnd (MMSR116_20155).
* NADP+ => NADPH. beta-D-Glucose 6-phosphate + NADP+ <=> D-Glucono-1,5-lactone 6-phosphate + NADPH + H+ (R02736, EC 1.1.1.363, 1.1.1.49). Catalysed by glucose-6-phosphate 1-dehydrogenase: MMSR116_05540, zwf (MMSR116_10175).
* L-Ornithine => Putrescine. L-Ornithine <=> Putrescine + CO2 (R00670, EC 4.1.1.17). Catalysed by ornithine decarboxylase: MMSR116_18440, MMSR116_24660.

Name of this pathway: Glutathione metabolism - Methylobacterium mesophilicum
KEGG pathway mmes00480
Class: Metabolism > Metabolism of other amino acids

Modules complete in this genome:
* Glutathione biosynthesis, glutamate => glutathione (M00118)
